A KEGG organism pathway
Organism: Azospirillum sp. TSH100 (Prokaryotes > Bacteria > Alphaproteobacteria > Azospirillum)
The steps and any description are KEGG's general ones. This genome's genes are matched to them by orthology.

[Genes]
* ddpX (E6C72_04660): D-alanyl-D-alanine dipeptidase [K08641; EC 3.4.13.22]
* E6C72_00380: D-alanine--D-alanine ligase [K01921; EC 6.3.2.4]
* alr (E6C72_16065): alanine racemase [K01775; EC 5.1.1.1]
* alr (E6C72_30045): alanine racemase [K01775; EC 5.1.1.1]
* E6C72_00340: UDP-N-acetylmuramoylalanyl-D-glutamyl-2,6-diaminopimelate--D-alanyl-D-alanine ligase [K01929; EC 6.3.2.10]
* E6C72_00345: phospho-N-acetylmuramoyl-pentapeptide-transferase [K01000; EC 2.7.8.13]
* murG (E6C72_00360): undecaprenyldiphospho-muramoylpentapeptide beta-N-acetylglucosaminyltransferase [K02563; EC 2.4.1.227]

This pathway is Vancomycin resistance - Azospirillum sp. TSH100.
KEGG pathway azs01502
Class: Human Diseases > Drug resistance: antimicrobial
